AMP biosynthesis via de novo pathway in Leptospira wolbachii serovar Codice str. CDC

Class: Purine metabolism. Proteins placed by automatic annotation (unreviewed entries).

Sub-pathway: AMP from IMP
Step 1 of 2: adenylosuccinate synthase (EC 6.3.4.4). Genes: purA (LEP1GSC195_1188, R9A7A0)
  IMP + L-aspartate + GTP = N(6)-(1,2-dicarboxyethyl)-AMP + GDP + phosphate + 2 H(+) [RHEA:15753]
Step 2 of 2: adenylosuccinate lyase (EC 4.3.2.2). Genes: purB (LEP1GSC195_3258, R9A631)
  N(6)-(1,2-dicarboxyethyl)-AMP = fumarate + AMP [RHEA:16853]
  (2S)-2-[5-amino-1-(5-phospho-beta-D-ribosyl)imidazole-4-carboxamido]succinate = 5-amino-1-(5-phospho-beta-D-ribosyl)imidazole-4-carboxamide + fumarate [RHEA:23920]
